Pathway: Staurosporine biosynthesis - Burkholderia seminalis
KEGG pathway bsem00404
Organism: Burkholderia seminalis (Prokaryotes > Bacteria > Betaproteobacteria > Burkholderia)
Projected from a reference pathway through KEGG orthologs, so not all of it need apply to this organism.
Class: Metabolism > Biosynthesis of other secondary metabolites

Pyrrolnitrin biosynthesis, tryptophan => pyrrolnitrin (module M00790, complete in this genome)
Step 1: L-Tryptophan => 7-Chloro-L-tryptophan. L-Tryptophan + FADH2 + Cl- + Oxygen + H+ <=> 7-Chloro-L-tryptophan + FAD + 2 H2O (R09570, EC 1.14.19.9). Catalysed by tryptophan 7-halogenase: WJ12_18250.
Step 2: 7-Chloro-L-tryptophan => Monodechloroaminopyrrolnitrin. 7-Chloro-L-tryptophan + Oxygen <=> Monodechloroaminopyrrolnitrin + CO2 + 2 H2O (R11105). Catalysed by monodechloroaminopyrrolnitrin synthase: WJ12_18245.
Step 3: Monodechloroaminopyrrolnitrin => Aminopyrrolnitrin. Monodechloroaminopyrrolnitrin + FADH2 + Cl- + Oxygen + H+ <=> Aminopyrrolnitrin + FAD + 2 H2O (R11106, EC 1.14.19.-). Catalysed by tetracycline 7-halogenase / FADH2 O2-dependent halogenase: WJ12_18240.
Step 4: Aminopyrrolnitrin => Pyrrolnitrin. Aminopyrrolnitrin + 2 NADPH + 2 Oxygen + 2 H+ <=> Pyrrolnitrin + 2 NADP+ + 2 H2O (R11107, EC 1.14.13.-). Catalysed by aminopyrrolnitrin oxygenase: WJ12_18235.

Modules complete in this genome
- Pyrrolnitrin biosynthesis, tryptophan => pyrrolnitrin (M00790)
